Phospholipid biosynthesis in Corynebacterium diphtheriae NCTC11397

Genome GCF_001457455.1 (Actinomycetota); 5 of 8 orthologous groups present.

- PlsC, 1-acyl-sn-glycerol-3-phosphate acyltransferase (COG0204; EC 2.3.1.51): AT687_RS07905 (WP_003852196.1, 241 aa), AT687_RS10875 (WP_014319519.1, 610 aa)
  a 1-acyl-sn-glycero-3-phosphate + an acyl-CoA = a 1,2-diacyl-sn-glycero-3-phosphate + CoA
- CdsA, CDP-diglyceride synthetase (COG0575; EC 2.7.7.41): AT687_RS07360 (WP_014303565.1, 292 aa)
  a 1,2-diacyl-sn-glycero-3-phosphate + CTP + H(+) = a CDP-1,2-diacyl-sn-glycerol + diphosphate
- Cls, Phosphatidylserine/phosphatidylglycerophosphate/cardiolipin synthase (COG1502; EC 2.7.8.8): AT687_RS09850 (WP_014319374.1, 477 aa)
  a CDP-1,2-diacyl-sn-glycerol + L-serine = a 1,2-diacyl-sn-glycero-3-phospho-L-serine + CMP + H(+)
- PgsA, Phosphatidylglycerophosphate synthase (COG0558; EC 2.7.8.5): AT687_RS06760 (WP_014303494.1, 217 aa), AT687_RS07130 (WP_010935077.1, 196 aa)
  a CDP-1,2-diacyl-sn-glycerol + sn-glycerol 3-phosphate = a 1,2-diacyl-sn-glycero-3-phospho-(1'-sn-glycero-3'-phosphate) + CMP + H(+)
- PgpB, Membrane-associated phospholipid phosphatase (COG0671; EC 3.1.3.27): AT687_RS10715 (WP_014319492.1, 164 aa), AT687_RS10725 (WP_014319494.1, 161 aa)
  a 1,2-diacyl-sn-glycero-3-phospho-(1'-sn-glycero-3'-phosphate) + H2O = a 1,2-diacyl-sn-glycero-3-phospho-(1'-sn-glycerol) + phosphate
Not found in this genome: PlsB (COG2937), Psd (COG0688), PgpA (COG1267)
